Glycosphingolipid biosynthesis - ganglio series - Psittacula echo (Mauritius parakeet)
KEGG pathway pech00604
Organism: Psittacula echo (Mauritius parakeet) (Eukaryotes > Animals > Birds > Psittaciformes)
Projected from a reference pathway through KEGG orthologs, so not all of it need apply to this organism.
Only part of this genome's gene assignments is listed here.
Class: Metabolism > Glycan biosynthesis and metabolism

## Reactions
- GM1b => GD1a. CMP-N-acetylneuraminate + GM1b <=> CMP + GD1a (R05959, EC 2.4.3.7). Catalysed by N-acetylgalactosaminide alpha-2,6-sialyltransferase (sialyltransferase 7D): ST6GALNAC4 (308227849).
